MapMan bin: Nutrient uptake > nitrogen assimilation > nitrate uptake system > regulatory factor (NRT3)
Species: Hordeum vulgare
Database: MapMan bin assignment (PLAZA 5.0)
Identifier: 25.1.2.6
Parent bin: Nutrient uptake > nitrogen assimilation > nitrate uptake system

Genes assigned to this bin (3):
- Horvu_MOREX_6H01G316400
- Horvu_MOREX_5H01G689300
- Horvu_MOREX_6H01G316300
